# Biosynthesis of various plant secondary metabolites - Francisella hispaniensis 3523
KEGG pathway fcn00999
Organism: Francisella hispaniensis 3523 (Prokaryotes > Bacteria > other Gammaproteobacteria > Francisella)
Derived from the reference map by orthology, which does not show that the pathway is active here.
Class: Metabolism > Biosynthesis of other secondary metabolites

Reactions:
  L-Methionine => S-Adenosyl-L-methionine. Orthophosphate + Diphosphate + S-Adenosyl-L-methionine <=> ATP + L-Methionine + H2O (R00177, EC 2.5.1.6). Catalysed by S-adenosylmethionine synthetase: FN3523_1627.
  3-Dehydroshikimate => 3,5-Dehydroshikimate. 3-Dehydroshikimate + NADP+ <=> 3,5-Dehydroshikimate + NADPH + H+ (R12885, EC 1.1.1.25). Catalysed by shikimate dehydrogenase: FN3523_0057.
